Glycogen biosynthesis in Stenotrophomonas chelatiphaga

Class: Glycan biosynthesis. Proteins placed by automatic annotation (unreviewed entries).

Member: starch synthase (EC 2.4.1.21). Genes: glgA (ABB28_05565, A0A0R0D058)
  [(1->4)-alpha-D-glucosyl](n) + ADP-alpha-D-glucose = [(1->4)-alpha-D-glucosyl](n+1) + ADP + H(+) [RHEA:18189]
Other members. Genes: glgB (ABB28_05560, A0A0R0DE44)
